Organism: Actinomadura harenae. Proteins placed by automatic annotation (unreviewed entries).

Sub-pathway: iminoaspartate from L-aspartate (oxidase route)
Step 1 of 1: L-aspartate oxidase (EC 1.4.3.16). Genes: EBO15_10565 (A0A3M2M6Y1)
  L-aspartate + O2 = iminosuccinate + H2O2 [RHEA:25876]

Sub-pathway: nicotinate D-ribonucleotide from nicotinate
Step 1 of 1: nicotinate phosphoribosyltransferase (EC 6.3.4.21). Genes: EBO15_08895 (A0A3M2MA78)
  5-phospho-alpha-D-ribose 1-diphosphate + nicotinate + ATP + H2O = nicotinate beta-D-ribonucleotide + ADP + phosphate + diphosphate [RHEA:36163]

Sub-pathway: quinolinate from L-kynurenine
Step 2 of 3: kynureninase (EC 3.7.1.3). Genes: kynU (EBO15_18625, A0A3M2LYZ1)
  3-hydroxy-L-kynurenine + H2O = 3-hydroxyanthranilate + L-alanine + H(+) [RHEA:25143]
  L-kynurenine + H2O = anthranilate + L-alanine + H(+) [RHEA:16813]
Step 3 of 3: 3-hydroxyanthranilate 3,4-dioxygenase (EC 1.13.11.6). Genes: nbaC (EBO15_18600, A0A3M2LYN4)
  3-hydroxyanthranilate + O2 = (2Z,4Z)-2-amino-3-carboxymuconate 6-semialdehyde [RHEA:17953]

Sub-pathway: quinolinate from iminoaspartate
Step 1 of 1: quinolinate synthase (EC 2.5.1.72). Genes: nadA (EBO15_37545, A0A3M2LJ66)
  iminosuccinate + dihydroxyacetone phosphate = quinolinate + phosphate + 2 H2O + H(+) [RHEA:25888]

Sub-pathway: nicotinate D-ribonucleotide from quinolinate
Step 1 of 1: nicotinate-nucleotide diphosphorylase (carboxylating) (EC 2.4.2.19). Genes: nadC (EBO15_10570, A0A3M2M6N0)
  nicotinate beta-D-ribonucleotide + CO2 + diphosphate = quinolinate + 5-phospho-alpha-D-ribose 1-diphosphate + 2 H(+) [RHEA:12733]

Sub-pathway: deamido-NAD(+) from nicotinate D-ribonucleotide
Step 1 of 1: nicotinate-nucleotide adenylyltransferase (EC 2.7.7.18). Genes: nadD (EBO15_33875, A0A3M2LKX5)
  nicotinate beta-D-ribonucleotide + ATP + H(+) = deamido-NAD(+) + diphosphate [RHEA:22860]

Sub-pathway: NAD(+) from deamido-NAD(+) (L-Gln route)
Step 1 of 1: NAD(+) synthase (glutamine-hydrolyzing) (EC 6.3.5.1). Genes: nadE (EBO15_28645, A0A3M2LSA0)
  deamido-NAD(+) + L-glutamine + ATP + H2O = L-glutamate + AMP + diphosphate + NAD(+) + H(+) [RHEA:24384]

Sub-pathway: NAD(+) from deamido-NAD(+) (ammonia route)
Step 1 of 1: NAD(+) synthase (EC 6.3.1.5). Genes: nadE (EBO15_01610, A0A3M2MG53)
  deamido-NAD(+) + NH4(+) + ATP = AMP + diphosphate + NAD(+) + H(+) [RHEA:21188]

Pathway: NAD(+) biosynthesis (cofactor biosynthesis) in Actinomadura harenae.
